TRNA-queuosine biosynthesis in Corynebacterium hylobatis

Class: tRNA modification. Proteins placed by automatic annotation (unreviewed entries).

Member: tRNA-guanosine(34) preQ1 transglycosylase (EC 2.4.2.29). Genes: tgt (EAH68_05720, A0A430HYV3)
  7-aminomethyl-7-carbaguanine + guanosine(34) in tRNA = 7-aminomethyl-7-carbaguanosine(34) in tRNA + guanine [RHEA:24104]
